D-ribose degradation in Chitinophaga arvensicola

Class: Carbohydrate metabolism. Proteins placed by automatic annotation (unreviewed entries).

Sub-pathway: D-ribose 5-phosphate from beta-D-ribopyranose
Step 2 of 2: ribokinase (EC 2.7.1.15). Genes: rbsK (SAMN04488122_5056, A0A1I0S986)
  D-ribose + ATP = D-ribose 5-phosphate + ADP + H(+) [RHEA:13697]
